Organism: Selaginella moellendorffii
Source: MapMan bin assignment (PLAZA 5.0)

Genes assigned to this bin (71):
SMO226G0010, SMO117G0034, SMO358G0502, SMO356G0498, SMO119G0057, SMO217G0012, SMO358G0644, SMO343G0158, SMO347G0632, SMO347G0464, SMO235G0057, SMO331G0020, SMO147G0010, SMO116G0296, SMO235G0053, SMO272G0013, SMO356G0577, SMO111G0103, SMO356G0092, SMO119G0016, SMO272G0025, SMO367G0018, SMO116G0112, SMO361G0180, SMO356G0226,
SMO347G0041, SMO165G0104, SMO364G0885, SMO143G0041, SMO163G0031, SMO198G0077, SMO340G0136, SMO364G0033, SMO147G0372, SMO340G0162, SMO115G0173, SMO153G0009, SMO137G0107, SMO136G0003, SMO272G0026, SMO199G0044, SMO165G0156, SMO367G0163, SMO340G0239, SMO198G0080, SMO134G0267, SMO145G0298, SMO145G0123, SMO348G0022, SMO165G0163,
SMO356G0501, SMO361G0616, SMO367G0012, SMO165G0073, SMO236G0072, SMO347G0536, SMO164G0032, SMO259G0022, SMO367G0736, SMO169G0141, SMO272G0019, SMO230G0030, SMO304G0085, SMO367G0319, SMO117G0051, SMO364G0836, SMO367G0017, SMO217G0020, SMO353G0369, SMO217G0007, SMO340G0234

MapMan bin: Enzyme classification > EC_2 transferases > EC_2.3 acyltransferase
Identifier: 50.2.3
Parent bin: Enzyme classification > EC_2 transferases
